2-deoxy-D-ribose 1-phosphate degradation in Candidatus Thermokryptus mobilis

Class: Carbohydrate degradation. Proteins placed by automatic annotation (unreviewed entries).

Sub-pathway: D-glyceraldehyde 3-phosphate and acetaldehyde from 2-deoxy-alpha-D-ribose 1-phosphate
Step 2 of 2: deoxyribose-phosphate aldolase (EC 4.1.2.4). Genes: deoC (JGI1_00554, A0A0S4MUL6)
  2-deoxy-D-ribose 5-phosphate = D-glyceraldehyde 3-phosphate + acetaldehyde [RHEA:12821]
